Pathway: Fructose and mannose metabolism - Streptomyces mobaraensis
KEGG pathway smob00051
Organism: Streptomyces mobaraensis (Prokaryotes > Bacteria > Actinomycetota > Streptomyces)
Derived from the reference map by orthology, which does not show that the pathway is active here.
Only part of this genome's gene assignments is listed here.
Class: Metabolism > Carbohydrate metabolism

[GDP-Man biosynthesis, Fru-6P => GDP-Man (module M01000, complete in this genome)]
(1) D-Fructose 6-phosphate <=> D-Mannose 6-phosphate. D-Mannose 6-phosphate <=> D-Fructose 6-phosphate (R00772, EC 5.3.1.8). Catalysed by mannose-6-phosphate isomerase: manA (J7W19_12285).
(2) D-Mannose 6-phosphate <=> D-Mannose 1-phosphate (R01818, EC 5.4.2.8). Catalysed by phosphomannomutase: J7W19_12300, J7W19_20290; mannose-1-phosphate guanylyltransferase / phosphomannomutase: J7W19_04195.
(3) D-Mannose 1-phosphate => GDP-mannose. GTP + D-Mannose 1-phosphate <=> Diphosphate + GDP-mannose (R00885, EC 2.7.7.13). Catalysed by mannose-1-phosphate guanylyltransferase: J7W19_12160, J7W19_12350; mannose-1-phosphate guanylyltransferase / phosphomannomutase: J7W19_04195.

[GDP-L-Fuc biosynthesis, GDP-Man => GDP-L-Fuc (module M01016, complete in this genome)]
(1) GDP-mannose => GDP-4-dehydro-6-deoxy-D-mannose. GDP-mannose <=> GDP-4-dehydro-6-deoxy-D-mannose + H2O (R00888, EC 4.2.1.47). Catalysed by GDPmannose 4,6-dehydratase: gmd (J7W19_02350), J7W19_17610.
(2) GDP-4-dehydro-6-deoxy-D-mannose => GDP-L-fucose. GDP-L-fucose + NADP+ <=> GDP-4-dehydro-6-deoxy-D-mannose + NADPH + H+ (R05692, EC 1.1.1.271). Catalysed by GDP-L-fucose synthase: J7W19_02435.

[Further reactions]
- D-Fructose => D-Fructose 6-phosphate. ATP + D-Fructose <=> ADP + D-Fructose 6-phosphate (R00760, EC 2.7.1.4). Catalysed by fructokinase: J7W19_02495.
- D-Fructose 6-phosphate => D-Fructose 1,6-bisphosphate. ATP + D-Fructose 6-phosphate <=> ADP + D-Fructose 1,6-bisphosphate (R00756, EC 2.7.1.11). Catalysed by ATP-dependent phosphofructokinase / diphosphate-dependent phosphofructokinase: J7W19_08355, J7W19_22495, J7W19_30475.
- D-Fructose 1,6-bisphosphate => D-Fructose 6-phosphate. D-Fructose 1,6-bisphosphate + H2O <=> D-Fructose 6-phosphate + Orthophosphate (R00762, EC 3.1.3.11). Catalysed by fructose-1,6-bisphosphatase II: glpX (J7W19_20760).
- D-Fructose 6-phosphate <=> D-Fructose 1,6-bisphosphate. Diphosphate + D-Fructose 6-phosphate <=> Orthophosphate + D-Fructose 1,6-bisphosphate (R00764, EC 2.7.1.90). Catalysed by ATP-dependent phosphofructokinase / diphosphate-dependent phosphofructokinase: J7W19_08355, J7W19_22495, J7W19_30475.
- D-Fructose 1,6-bisphosphate <=> D-Glyceraldehyde 3-phosphate. D-Fructose 1,6-bisphosphate <=> Glycerone phosphate + D-Glyceraldehyde 3-phosphate (R01068, EC 4.1.2.13). Catalysed by fructose-bisphosphate aldolase, class II: fbaA (J7W19_15230), J7W19_18905.
- D-Glyceraldehyde 3-phosphate <=> Glycerone phosphate (R01015, EC 5.3.1.1). Catalysed by triosephosphate isomerase (TIM): J7W19_07520.
- D-Fructose 1-phosphate <=> Glycerone phosphate + D-Glyceraldehyde (R02568, EC 4.1.2.13). Catalysed by fructose-bisphosphate aldolase, class II: fbaA, J7W19_18905.
- D-Fructose 1-phosphate => D-Fructose 1,6-bisphosphate. ATP + D-Fructose 1-phosphate <=> ADP + D-Fructose 1,6-bisphosphate (R13203, EC 2.7.1.56). Catalysed by 1-phosphofructokinase: pfkB (J7W19_13175).
- D-Fructose => D-Fructose 1-phosphate. Protein N(pi)-phospho-L-histidine + D-Fructose <=> Protein histidine + D-Fructose 1-phosphate (R03232, EC 2.7.1.202). Catalysed by fructose PTS system EIIBC or EIIC component: J7W19_13170.
- D-Mannose => D-Mannose 6-phosphate. Protein N(pi)-phospho-L-histidine + D-Mannose <=> Protein histidine + D-Mannose 6-phosphate (R02630, EC 2.7.1.191). Catalysed by mannose PTS system EIIBCA component: J7W19_12275.
- L-Fuculose 1-phosphate => (S)-Lactaldehyde + Glycerone phosphate. L-Fuculose 1-phosphate <=> Glycerone phosphate + (S)-Lactaldehyde (R02262, EC 4.1.2.17). Catalysed by L-fuculose-phosphate aldolase: J7W19_07120.
- D-Allose 6-phosphate <=> D-Allulose 6-phosphate (R09030, EC 5.3.1.6). Catalysed by ribose 5-phosphate isomerase B: J7W19_10700.
- L-Fucose => L-Fucono-1,5-lactone. L-Fucose + NAD+ <=> L-Fucono-1,5-lactone + NADH + H+ (R08926, EC 1.1.1.122). Catalysed by D-threo-aldose 1-dehydrogenase: J7W19_27355.
- D-Mannitol 1-phosphate <=> Mannitol. D-Mannitol 1-phosphate + H2O <=> Mannitol + Orthophosphate (R02167, EC 3.1.3.22). Catalysed by mannitol-1-/sugar-/sorbitol-6-phosphatase: J7W19_09615.

[Modules complete in this genome]
- GDP-L-Fuc biosynthesis, GDP-Man => GDP-L-Fuc (M01016)
- GDP-Man biosynthesis, Fru-6P => GDP-Man (M01000)
